7,8-dihydroneopterin triphosphate biosynthesis in Escovopsis weberi

Class: Cofactor biosynthesis. Proteins placed by automatic annotation (unreviewed entries).

Other members. Genes: ESCO_005154 (A0A0M9VVU7)
